UMP biosynthesis via de novo pathway in Natrarchaeobius oligotrophus

Class: Pyrimidine metabolism. Proteins placed by automatic annotation (unreviewed entries).

Sub-pathway: (S)-dihydroorotate from bicarbonate
Step 1 of 3: carbamoyl-phosphate synthase (glutamine-hydrolyzing) (EC 6.3.5.5); glutaminase (EC 3.5.1.2). Genes: carA (EA472_10555, A0A3N6MYX8)
  hydrogencarbonate + L-glutamine + 2 ATP + H2O = carbamoyl phosphate + L-glutamate + 2 ADP + phosphate + 2 H(+) [RHEA:18633]
  L-glutamine + H2O = L-glutamate + NH4(+) [RHEA:15889]
Step 1 of 3: carbamoyl-phosphate synthase (glutamine-hydrolyzing) (EC 6.3.5.5); carbamoyl-phosphate synthase (ammonia) (EC 6.3.4.16). Genes: carB (EA472_17200, A0A3N6NHH3)
  hydrogencarbonate + L-glutamine + 2 ATP + H2O = carbamoyl phosphate + L-glutamate + 2 ADP + phosphate + 2 H(+) [RHEA:18633]
  hydrogencarbonate + NH4(+) + 2 ATP = carbamoyl phosphate + 2 ADP + phosphate + 2 H(+) [RHEA:18029]
Step 2 of 3: aspartate carbamoyltransferase (EC 2.1.3.2). Genes: pyrB (EA472_12330, A0A3N6NL04)
  carbamoyl phosphate + L-aspartate = N-carbamoyl-L-aspartate + phosphate + H(+) [RHEA:20013]
Step 3 of 3: dihydroorotase (EC 3.5.2.3). Genes: allB (EA472_10395, A0A3N6M994)
  (S)-dihydroorotate + H2O = N-carbamoyl-L-aspartate + H(+) [RHEA:24296]

Sub-pathway: orotate from (S)-dihydroorotate (quinone route)
Step 1 of 1: dihydroorotate dehydrogenase (quinone) (EC 1.3.5.2). Genes: pyrD (EA472_10380, A0A3N6PML2)
  (S)-dihydroorotate + a quinone = orotate + a quinol [RHEA:30187]

Sub-pathway: UMP from orotate
Step 1 of 2: orotate phosphoribosyltransferase (EC 2.4.2.10). Genes: pyrE (EA472_07355, A0A3N6MXV3), pyrE (EA472_04065, A0A3N6PSI0)
  orotidine 5'-phosphate + diphosphate = orotate + 5-phospho-alpha-D-ribose 1-diphosphate [RHEA:10380]
Step 2 of 2: orotidine-5'-phosphate decarboxylase (EC 4.1.1.23). Genes: pyrF (EA472_11585, A0A3N6MHC2)
  orotidine 5'-phosphate + H(+) = UMP + CO2 [RHEA:11596]
